A KEGG organism pathway
Organism: Liquorilactobacillus mali (Prokaryotes > Bacteria > Bacilli > Liquorilactobacillus)
Derived from the reference map by orthology, which does not show that the pathway is active here.
Only part of this genome's gene assignments is listed here.

## Genes
LM596_06265: dihydrofolate reductase [K00287; EC 1.5.1.3]
mmuM (LM596_09715): homocysteine S-methyltransferase [K00547; EC 2.1.1.10]
LM596_06270: thymidylate synthase [K00560; EC 2.1.1.45]
LM596_09520: serine hydroxymethyltransferase [K00600; EC 2.1.2.1]
LM596_07905: 5-formyltetrahydrofolate cyclo-ligase [K01934; EC 6.3.3.2]
LM596_12480: 5-formyltetrahydrofolate cyclo-ligase [K01934; EC 6.3.3.2]

The pathway described above: Folate transport and metabolism - Liquorilactobacillus mali
KEGG pathway lmal04981
Class: Organismal Systems > Digestive system
